[NiFe] hydrogenase maturation in Aeromonas salmonicida subsp. pectinolytica 34mel

Class: Protein modification. Proteins placed by automatic annotation (unreviewed entries).

Member. Genes: hypF (Asalp_28930, T0P8Q2)
  C-terminal L-cysteinyl-[HypE protein] + carbamoyl phosphate + ATP + H2O = C-terminal S-carboxamide-L-cysteinyl-[HypE protein] + AMP + phosphate + diphosphate + H(+) [RHEA:55636]
